Organism: Salvia bowleyana
Source: MapMan bin assignment (PLAZA 5.0)

Genes assigned to this bin (24):
SalBow3G4057, SalBow3G3845, SalBow4G2295, SalBow5G1433, SalBow7G4812, SalBow4G1655, SalBow5G1675, SalBow3G3067, SalBow6G6221, SalBow1G6574, SalBow8G1225, SalBow1G5272, SalBow1G1980, SalBow5G2874, SalBow5G0812, SalBow1G0608, SalBow3G2198, SalBow6G6730, SalBow1G1442, SalBow6G0487, SalBow6G1679, SalBow6G3965, SalBow8G1333, SalBow3G4484

MapMan bin: RNA biosynthesis > transcriptional regulation > AP2/ERF  transcription factor superfamily > transcription factor (AP2)
Identifier: 15.5.7.3
Parent bin: RNA biosynthesis > transcriptional regulation > AP2/ERF  transcription factor superfamily
